Pathway: Cyanoamino acid metabolism - Delftia lacustris
KEGG pathway dla00460
Organism: Delftia lacustris (Prokaryotes > Bacteria > Betaproteobacteria > Delftia)
The steps and any description are KEGG's general ones. This genome's genes are matched to them by orthology.
Class: Metabolism > Metabolism of other amino acids

## Reactions
* Formamide => Ammonia. Formamide + H2O <=> Formate + Ammonia (R00524, EC 3.5.1.49). Catalysed by formamidase: I6G47_22600, I6G47_22835, I6G47_26165.
* L-Asparagine => L-Aspartate. L-Asparagine + H2O <=> L-Aspartate + Ammonia (R00485, EC 3.5.1.1). Catalysed by L-asparaginase: I6G47_06235, I6G47_20175; L-asparaginase / beta-aspartyl-peptidase: I6G47_06065.
* 3-Cyano-L-alanine => gamma-Glutamyl-beta-cyanoalanine. 3-Cyano-L-alanine + L-Glutamate <=> gamma-Glutamyl-beta-cyanoalanine + H2O (R03970, EC 2.3.2.2). Catalysed by gamma-glutamyltranspeptidase / glutathione hydrolase: I6G47_01650, ggt (I6G47_13930), ggt (I6G47_17485), I6G47_20755.
* 3-Aminopropiononitrile => gamma-Glutamyl-beta-aminopropiononitrile. 3-Aminopropiononitrile + L-Glutamate <=> gamma-Glutamyl-beta-aminopropiononitrile + H2O (R03971, EC 2.3.2.2). Catalysed by gamma-glutamyltranspeptidase / glutathione hydrolase: I6G47_01650, ggt, I6G47_20755.
* Glycine <=> L-Serine. 5,10-Methylenetetrahydrofolate + Glycine + H2O <=> Tetrahydrofolate + L-Serine (R00945, EC 2.1.2.1). Catalysed by glycine hydroxymethyltransferase: I6G47_05565, I6G47_05590, I6G47_31280.
